XMP biosynthesis via de novo pathway in Hymenobacter taeanensis

Class: Purine metabolism. Proteins placed by automatic annotation (unreviewed entries).

Sub-pathway: XMP from IMP
Step 1 of 1: IMP dehydrogenase (EC 1.1.1.205). Genes: guaB (HMJ29_03460, A0A6M6BE89)
  IMP + NAD(+) + H2O = XMP + NADH + H(+) [RHEA:11708]
